SapurV1A.2004s0050 targets
Salix purpurea, PlantRegMap

Method: promoter motif matches that lie in conserved elements or pass the FunTFBS conservation filter

Targets with a functional binding site (FunTFBS) (10):
SapurV1A.0014s1080, SapurV1A.0131s0190, SapurV1A.0271s0300, SapurV1A.0324s0240, SapurV1A.0332s0030, SapurV1A.0338s0180, SapurV1A.0620s0130, SapurV1A.1156s0010, SapurV1A.1339s0010, SapurV1A.2187s0040

Targets with a motif in a conserved element (62):
SapurV1A.0001s2120, SapurV1A.0004s0380, SapurV1A.0005s0440, SapurV1A.0006s0090, SapurV1A.0006s0510, SapurV1A.0008s0520, SapurV1A.0010s0850, SapurV1A.0010s0920, SapurV1A.0012s0750, SapurV1A.0014s0270, SapurV1A.0024s0810, SapurV1A.0032s0640, SapurV1A.0042s0530, SapurV1A.0043s0830, SapurV1A.0052s0710, SapurV1A.0055s0180, SapurV1A.0063s0080, SapurV1A.0084s0010, SapurV1A.0094s0170, SapurV1A.0129s0290, SapurV1A.0175s0050, SapurV1A.0192s0130, SapurV1A.0203s0050, SapurV1A.0212s0060, SapurV1A.0222s0370,
SapurV1A.0246s0090, SapurV1A.0258s0040, SapurV1A.0272s0010, SapurV1A.0278s0080, SapurV1A.0282s0190, SapurV1A.0299s0080, SapurV1A.0304s0110, SapurV1A.0334s0020, SapurV1A.0348s0080, SapurV1A.0350s0010, SapurV1A.0352s0260, SapurV1A.0368s0320, SapurV1A.0446s0040, SapurV1A.0456s0290, SapurV1A.0484s0210, SapurV1A.0507s0050, SapurV1A.0532s0230, SapurV1A.0587s0050, SapurV1A.0606s0040, SapurV1A.0678s0080, SapurV1A.0709s0060, SapurV1A.0756s0010, SapurV1A.0784s0110, SapurV1A.0905s0100, SapurV1A.0918s0170,
SapurV1A.0932s0180, SapurV1A.0997s0080, SapurV1A.1089s0050, SapurV1A.1176s0050, SapurV1A.1225s0040, SapurV1A.1356s0100, SapurV1A.2110s0010, SapurV1A.2277s0010, SapurV1A.2395s0010, SapurV1A.3373s0020, SapurV1A.3384s0010, SapurV1A.3457s0010
